Creatine biosynthesis in Falcunculus frontatus

Class: Amine and polyamine biosynthesis. Proteins placed by automatic annotation (unreviewed entries).

Sub-pathway: creatine from L-arginine and glycine
Step 1 of 2: glycine amidinotransferase (EC 2.1.4.1). Genes: Gatm (FALFRO_R01865, A0A7K6L2K4)
  L-arginine + glycine = guanidinoacetate + L-ornithine [RHEA:13201]
